L-serine biosynthesis in Psychrobacillus insolitus

Class: Amino-acid biosynthesis. Proteins placed by automatic annotation (unreviewed entries).

Sub-pathway: L-serine from 3-phospho-D-glycerate
Step 1 of 3: phosphoglycerate dehydrogenase (EC 1.1.1.95); 2-oxoglutarate reductase (EC 1.1.1.399). Genes: C7437_10759 (A0A2W7MEB4)
  (2R)-3-phosphoglycerate + NAD(+) = 3-phosphooxypyruvate + NADH + H(+) [RHEA:12641]
  (R)-2-hydroxyglutarate + NAD(+) = 2-oxoglutarate + NADH + H(+) [RHEA:49612]
Step 2 of 3: phosphoserine transaminase (EC 2.6.1.52). Genes: serC (C7437_101582, A0A2W7MKD6)
  O-phospho-L-serine + 2-oxoglutarate = 3-phosphooxypyruvate + L-glutamate [RHEA:14329]
  4-(phosphooxy)-L-threonine + 2-oxoglutarate = (R)-3-hydroxy-2-oxo-4-phosphooxybutanoate + L-glutamate [RHEA:16573]
